Organism: Dufourea novaeangliae. Proteins placed by automatic annotation (unreviewed entries).

Other members. Genes: WN55_10862 (A0A154P9P5), WN55_11436 (A0A154PAV3)

Pathway: protein neddylation (protein modification) in Dufourea novaeangliae.
